MapMan bin: Phytohormone action > auxin > conjugation and degradation > indole-3-acetic acid dioxygenase
Species: Oryza sativa ssp. japonica
Database: MapMan bin assignment (PLAZA 5.0)
Identifier: 11.2.3.4
Parent bin: Phytohormone action > auxin > conjugation and degradation

Genes assigned to this bin (2):
- LOC4336150 (2-oxoglutarate-dependent dioxygenase DAO-like)
- LOC9266172 (2-oxoglutarate-dependent dioxygenase DAO)
